L-arginine degradation via ADI pathway in Rahnella aquatilis CIP 78.65 = ATCC 33071

Class: Amino-acid degradation. Proteins placed by automatic annotation (unreviewed entries).

Sub-pathway: carbamoyl phosphate from L-arginine
Step 1 of 2: arginine deiminase (EC 3.5.3.6). Genes: arcA (Rahaq2_4001, H2ISS0)
  L-arginine + H2O = L-citrulline + NH4(+) [RHEA:19597]
